D-alanine biosynthesis in Mycolicibacterium aromaticivorans JS19b1 = JCM 16368

Class: Amino-acid biosynthesis. Proteins placed by automatic annotation (unreviewed entries).

Sub-pathway: D-alanine from L-alanine
Step 1 of 1: alanine racemase (EC 5.1.1.1). Genes: Y900_007490 (A0A064CJB1), Y900_020985 (A0A064CRC0)
  L-alanine = D-alanine [RHEA:20249]
